MapMan bin: External stimuli response > light > UV-B light > UVR8-mediated photoperception
Species: Solanum tuberosum
Database: MapMan bin assignment (Mercator4 v7, UniTato)
Identifier: 26.1.3.1
Parent bin: External stimuli response > light > UV-B light
Child terms with annotated genes: 26 > 1 > 3 > 1 > 2 (1); External stimuli response > light > UV-B light > UVR8-mediated photoperception > photoreceptor *(UVR8) (1); External stimuli response > light > UV-B light > UVR8-mediated photoperception > substrate adaptor *(RUP) of CUL4-based ubiquitin ligase activity (1); External stimuli response > light > UV-B light > UVR8-mediated photoperception > substrate adaptor *(DHU1) of CUL4-based ubiquitin ligase activity (3)

26 > 1 > 3 > 1 > 2 (1):
- Soltu.DM.08G011730

External stimuli response > light > UV-B light > UVR8-mediated photoperception > photoreceptor *(UVR8) (1):
Soltu.DM.05G013520

External stimuli response > light > UV-B light > UVR8-mediated photoperception > substrate adaptor *(RUP) of CUL4-based ubiquitin ligase activity (1):
- Soltu.DM.11G009280

External stimuli response > light > UV-B light > UVR8-mediated photoperception > substrate adaptor *(DHU1) of CUL4-based ubiquitin ligase activity (3):
- Soltu.DM.02G007750
- Soltu.DM.01G046740
- Soltu.DM.02G007730
